Organism: Chlamydomonas reinhardtii
Source: ChlamyCyc 9.0 (computationally predicted pathway/genome database)

Steps:
1. 2 glutathione + an oxidized glutaredoxin => glutathione disulfide + a reduced glutaredoxin (EC 1.8.4; spontaneous)
   part of the overall reaction 2 glutathione + a protein with a disulfide bond => glutathione disulfide + a protein with reduced L-cysteine residues
   enzyme: Protein-disulfide reductase (glutathione), encoded by Cre06.g278183, Cre07.g325600; evidence: computational
2. a protein with a disulfide bond + a reduced glutaredoxin => a protein with reduced L-cysteine residues + an oxidized glutaredoxin (EC 1.8.4)
   enzyme: glutaredoxin, encoded by Cre06.g278183, Cre07.g325600; evidence: computational

Genes (2): Cre06.g278183, Cre07.g325600

This is the pathway glutathione-glutaredoxin redox reactions

Identifier: GLUT-REDOX-PWY
Pathway class: Reductant Biosynthesis
Evidence: computational

Summary:
Supporting evidence for this pathway in Chlamydomonas reinhardtii: This pathway is on the list of Common Viridiplantae Pathways (CVP) generated for the COMET project, which includes pathways that are thought to be present in all or most Viridiplantae species including algae. All UPP pathways are automatically imported into databases regardless of Pathologic predictions.

Summary from MetaCyc:

General Background

Thiols play several major roles in the cell; they help maintain the redox balance, keep a reduced environment, fight reactive oxygen and nitrogen species, and they are involved in the detoxification of many other toxins and stress-inducing factors (see glutathione-mediated detoxification I). In most organisms, the major thiol is the tripeptide glutathione (γ-Glu-Cys-Gly, known as GSH), whose intracellular concentration ranges from 0.5-10 mM (see γ-glutamyl cycle).

Most of the glutathione pool is kept in its reduced form. For example, in Escherichia coli, the ratio of reduced to oxidized glutathione is 200:1 [PMID 11544348]. The functionality of GSH largely depends on its being in a reduced form.

About This Pathway

Oxidative damage to proteins often results in the formation of mixed disulfides within the polypetides. A primary defense against this damage is mediated by the action of GSH-dependent thiol-disulfide oxidoreductases, also called thioltransferases and best known as glutaredoxins (Grx). These proteins reduce the protein disulfide groups back to their native form [PMID 9571241] (an example for these proteins is RED-GLUTAREDOXIN from Escherichia coli).

The glutaredoxins, which are oxidized during this process, are reduced back to active form with electrons that are donated by reduced GSH molecules. In this reaction, two molecules of the reduced form GSH are oxidized, condensing into the single molecule glutathione disulfide. The disulfide is reduced back into two individual GSH molecules by the action of the enzyme EC 1.8.1.7.

Another redox cycle involving glutathione, which is found in eukaryotic organisms, is described in glutathione-peroxide redox reactions.
